Organism: Arabidopsis thaliana
Source: MapMan bin assignment (PLAZA 5.0)

Genes assigned to this bin (2):
- AT1G06960 (RNA-binding (RRM/RBD/RNP motifs) family protein)
- U2B'' (U2 small nuclear ribonucleoprotein B)

MapMan bin: RNA processing > pre-mRNA splicing > U2-type-intron-specific major spliceosome > U2 small nuclear ribonucleoprotein particle (snRNP) > protein factor (U2B)
Identifier: 16.2.1.2.2
Parent bin: RNA processing > pre-mRNA splicing > U2-type-intron-specific major spliceosome > U2 small nuclear ribonucleoprotein particle (snRNP)
